felinine and 3-methyl-3-sulfanylbutan-1-ol biosynthesis

Organism: Zea mays CML52
Source: MaizeGDB_E2P2_CML52 E2P2 pathway table (computationally predicted pathway/genome database)

Reaction steps:
1. 3-(glutathion-S-yl)-(3-methyl)butanol + H2O => S-(3-methylbutan-3-yl)-L-cysteinylglycine + L-glutamate (EC 3.4.19.13; RXN-19732)
   enzyme: glutathione gamma-glutamate hydrolase, encoded by Zm00019ab078530, Zm00019ab323920
2. S-(3-methylbutan-3-yl)-L-cysteinylglycine + H2O => felinine + glycine (EC 3.4.13; RXN-19731)
   no enzyme is linked to this step in the database
3. felinine => 3-methyl-3-sulfanylbutan-1-ol + 2-aminoprop-2-enoate (RXN-19546)
   no enzyme is linked to this step in the database
4. 2-aminoprop-2-enoate => 2-iminopropanoate (RXN-15124; spontaneous)
5. 2-iminopropanoate + H2O => pyruvate + ammonium (EC 3.5.99.10; RXN-15127; spontaneous)
   enzyme: 2-iminobutanoate/2-iminopropanoate deaminase, encoded by Zm00019ab310870

Genes (3): Zm00019ab078530, Zm00019ab323920, Zm00019ab310870

Identifier: PWY-8001
Pathway class: Sulfur-Containing Secondary Compound Biosynthesis
Evidence in the reference record: computational

Summary (from the reference record of this pathway):
The domestic cat (Felis catus) performs scent marking by spraying urine onto a vertical surface. Cat urine contains a large amount of the unusual amino acid felinine, which is detectable only in small felids such as the domestic cat, the bobcat (Lynx rufus), and the lynx (Lynx lynx). Felinine is uncommon in other species, including the large felids [PMID 13093671, 8590373]. Felinine is formed from S-(3-methylbutan-3-yl)-L-cysteinylglycine by the action of cauxin, a carboxylesterase expressed only in the kidney that is secreted from the kidney-proximal straight tubular cells into the urine. Cauxin is excreted in a species-, sex-, and age-dependent manner, and its urine concentration is particularly high in male cats. The urine of normal male cats contains about 0.5–1.0 mg/ml of protein, of which cauxin comprises ~90% [PMID 17045831]. Felinine itself is odorless, but it decomposes into the volatile mercaptan 3-methyl-3-sulfanylbutan-1-ol, which has a strong characteristic sulfur odor (Miyazaki et al. 2006a). Several related compounds are also detected in cat urine, including 3-methyl-3-sulfanylbutyl formate and 3-methyl-3-(methylsulfanyl)butan-1-ol [PMID 13093671, 6380542, 17052611]. 3-methyl-3-sulfanylbutan-1-ol, which is also present in cat feces, is a major male sex recognition pheromone in cats [PMID 29637491]. 3-methyl-3-sulfanylbutan-1-ol has also been reported from several fruits. It is present in Sauvignon blanc wines and passion fruit juice [PMID 10898639]. A series of 3-methyl-2-sulfanylbutan-1-ol alkanoates, with various chain lengths, was reproted from peel extract of fruits of wild-growing Citrus trifoliata (hardy orange) [PMID 17488024].
